EMBL GEMs Pectobacterium carotovorum subsp carotovorum PC1: Murein Biosynthesis
Organism: Pectobacterium carotovorum subsp carotovorum PC1
12 reactions and 9 genes.
The model file names no subsystems; reactions are grouped by the subsystem or pathway that their identifiers have in BiGG, VMH, KEGG or MetaCyc, so a group may be only a fragment of its pathway.

1. Murein D,D-carboxypeptidase (murein5p3p) (periplasm), EC 3.4.16.4
   H2O + Two linked disacharide pentapeptide and tripeptide murein units (uncrosslinked, middle of chain) => D-Alanine + Two linked disacharide tetrapeptide and tripeptide murein units (uncrosslinked, middle of chain)  (periplasm)
   Genes: WP_012773266.1 or WP_014700744.1 or WP_015839942.1

2. Murein L,D-carboxypeptidase (murein4p3p) (periplasm), EC 3.4.17.13
   H2O + Two linked disacharide tetrapeptide and tripeptide murein units (uncrosslinked, middle of chain) => D-Alanine + Two linked disacharide tripeptide murein units (uncrosslinked, middle of chain)  (periplasm)

3. Murein polymerizing transglycosylase
   2 Undecaprenyl-diphospho-N-acetylmuramoyl-(N-acetylglucosamine)-L-ala-D-glu-meso-2,6-diaminopimeloyl-D-ala-D-ala [cytosol] => 2 H+ [cytosol] + 2 Undecaprenyl diphosphate [cytosol] + Two linked disacharide pentapeptide murein units (uncrosslinked, middle of chain) [periplasm]
   Genes: WP_015841279.1 or WP_015841987.1 or (WP_015840053.1 and WP_015841987.1)

4. Murein crosslinking transpeptidase 1A:(A2pm->D-ala) (periplasm)
   Two linked disacharide pentapeptide murein units (uncrosslinked, middle of chain) => D-Alanine + Two disacharide linked murein units, pentapeptide crosslinked tetrapeptide (A2pm->D-ala) (middle of chain)  (periplasm)
   Genes: WP_015839465.1 or WP_015841279.1 or WP_015841731.1 or WP_015841987.1

5. Murein D,D-carboxypeptidase (murein5px4p) (periplasm), EC 3.4.16.4
   H2O + Two disacharide linked murein units, pentapeptide crosslinked tetrapeptide (A2pm->D-ala) (middle of chain) => D-Alanine + Two disacharide linked murein units, tetrapeptide corsslinked tetrapeptide (A2pm->D-ala) (middle of chain)  (periplasm)
   Genes: WP_012773266.1 or WP_014700744.1 or WP_015839942.1

6. Murein L,D-carboxypeptidase (murein5px4p) (periplasm), EC 3.4.17.13
   H2O + Two disacharide linked murein units, pentapeptide crosslinked tetrapeptide (A2pm->D-ala) (middle of chain) => D-Alanyl-D-alanine + Two disacharide linked murein units, tripeptide crosslinked tetrapeptide (A2pm->D-ala) (middle of chain)  (periplasm)

7. Murein crosslinking transpeptidase 1B:(A2pm->A2pm) (periplasm)
   Two linked disacharide pentapeptide murein units (uncrosslinked, middle of chain) => D-Alanyl-D-alanine + Two disacharide linked murein units, pentapeptide corsslinked tripeptide (A2pm->A2pm) (middle of chain)  (periplasm)
   Genes: WP_015841279.1 or WP_015841987.1

8. Murein D,D-carboxypeptidase (murein5p5p) (periplasm), EC 3.4.16.4
   H2O + Two linked disacharide pentapeptide murein units (uncrosslinked, middle of chain) => D-Alanine + Two linked disacharide pentapeptide and tetrapeptide murein units (uncrosslinked, middle of chain)  (periplasm)
   Genes: WP_012773266.1 or WP_014700744.1 or WP_015839942.1

9. Murein D,D-carboxypeptidase (murein5p4p) (periplasm), EC 3.4.16.4
   H2O + Two linked disacharide pentapeptide and tetrapeptide murein units (uncrosslinked, middle of chain) => D-Alanine + Two linked disacharide tetrapeptide murein units (uncrosslinked, middle of chain)  (periplasm)
   Genes: WP_012773266.1 or WP_014700744.1 or WP_015839942.1

10. Murein polymerizing transglycosylase 2 (three linked units)
   Undecaprenyl-diphospho-N-acetylmuramoyl-(N-acetylglucosamine)-L-ala-D-glu-meso-2,6-diaminopimeloyl-D-ala-D-ala [cytosol] + Two linked disacharide pentapeptide murein units (uncrosslinked, middle of chain) [periplasm] => H+ [cytosol] + Undecaprenyl diphosphate [cytosol] + Three linked disacharide pentapeptide murein units (uncrosslinked, middle of chain) [periplasm]
   Genes: WP_012773021.1 or WP_015841279.1 or WP_015841987.1 or (WP_015840053.1 and WP_015841987.1)

11. Murein crosslinking transpeptidase 1A:(A2pm->D-ala) (periplasm)
   Three linked disacharide pentapeptide murein units (uncrosslinked, middle of chain) => 2 D-Alanine + Three disacharide linked murein units (pentapeptide crosslinked tetrapeptide (A2pm->D-ala) tetrapeptide corsslinked tetrapeptide (A2pm->D-ala)) (middle of chain)  (periplasm)
   Genes: WP_015839465.1 or WP_015841279.1 or WP_015841731.1 or WP_015841987.1

12. Murein D,D-carboxypeptidase (murein5px4px4p) (periplasm), EC 3.4.16.4
   H2O + Three disacharide linked murein units (pentapeptide crosslinked tetrapeptide (A2pm->D-ala) tetrapeptide corsslinked tetrapeptide (A2pm->D-ala)) (middle of chain) => D-Alanine + Three disacharide linked murein units (tetrapeptide crosslinked tetrapeptide (A2pm->D-ala) & tetrapeptide corsslinked tetrapeptide (A2pm->D-ala)) (middle of chain)  (periplasm)
   Genes: WP_012773266.1 or WP_014700744.1 or WP_015839942.1